Menaquinone biosynthesis in Klebsiella terrigena

Class: Quinol/quinone metabolism. Proteins placed by automatic annotation (unreviewed entries).

Sub-pathway: menaquinol from 1,4-dihydroxy-2-naphthoate
Step 1 of 2: 1,4-dihydroxy-2-naphthoate polyprenyltransferase (EC 2.5.1.74). Genes: menA (NCTC9997_05952, A0A485CWI3)
  an all-trans-polyprenyl diphosphate + 1,4-dihydroxy-2-naphthoate + H(+) = a 2-demethylmenaquinol + CO2 + diphosphate [RHEA:26478]
Step 2 of 2: demethylmenaquinone methyltransferase (EC 2.1.1.163); 2-methoxy-6-polyprenyl-1,4-benzoquinol methylase (EC 2.1.1.201). Genes: ubiE_2 (NCTC9997_05841, A0A6D1SL73)
  a 2-demethylmenaquinol + S-adenosyl-L-methionine = a menaquinol + S-adenosyl-L-homocysteine + H(+) [RHEA:42640]
  a 2-methoxy-6-(all-trans-polyprenyl)benzene-1,4-diol + S-adenosyl-L-methionine = a 5-methoxy-2-methyl-3-(all-trans-polyprenyl)benzene-1,4-diol + S-adenosyl-L-homocysteine + H(+) [RHEA:28286]

Not placed at a step:
Member: o-succinylbenzoate synthase (EC 4.2.1.113). Genes: menC (NCTC9997_01971, A0A6D1S2S0)
  (1R,6R)-6-hydroxy-2-succinyl-cyclohexa-2,4-diene-1-carboxylate = 2-succinylbenzoate + H2O [RHEA:10196]
Member: isochorismate synthase (EC 5.4.4.2). Genes: menF (NCTC9997_01967, A0A7Z9CRS6)
  chorismate = isochorismate [RHEA:18985]
Member: 2-succinyl-5-enolpyruvyl-6-hydroxy-3-cyclohexene-1-carboxylic-acid synthase (EC 2.2.1.9). Genes: menD (NCTC9997_01968, A0A7Z9CRS5)
  isochorismate + 2-oxoglutarate + H(+) = 5-enolpyruvoyl-6-hydroxy-2-succinyl-cyclohex-3-ene-1-carboxylate + CO2 [RHEA:25593]
Member: 2-succinyl-6-hydroxy-2,4-cyclohexadiene-1-carboxylate synthase (EC 4.2.99.20). Genes: menH (NCTC9997_01969, A0A6D1S850)
  5-enolpyruvoyl-6-hydroxy-2-succinyl-cyclohex-3-ene-1-carboxylate = (1R,6R)-6-hydroxy-2-succinyl-cyclohexa-2,4-diene-1-carboxylate + pyruvate [RHEA:25597]
Member: 1,4-dihydroxy-2-naphthoyl-CoA hydrolase (EC 3.1.2.28). Genes: ydiI (NCTC9997_02622, A0A7Z8Z9M2)
  1,4-dihydroxy-2-naphthoyl-CoA + H2O = 1,4-dihydroxy-2-naphthoate + CoA + H(+) [RHEA:26309]
Member: 1,4-dihydroxy-2-naphthoyl-CoA synthase (EC 4.1.3.36). Genes: menB (NCTC9997_01970, A0A1V2BQV4)
  2-succinylbenzoyl-CoA + H(+) = 1,4-dihydroxy-2-naphthoyl-CoA + H2O [RHEA:26562]
